A KEGG organism pathway
Organism: Helicobacter acinonychis (Prokaryotes > Bacteria > Campylobacterota > Helicobacter)
The steps and any description are KEGG's general ones. This genome's genes are matched to them by orthology.

## Reaction sequence 1
1. Pantothenate => D-4'-Phosphopantothenate. ATP + Pantothenate <=> ADP + D-4'-Phosphopantothenate (R03018, EC 2.7.1.33). Catalysed by type III pantothenate kinase: Hac_1225.
2. D-4'-Phosphopantothenate => (R)-4'-Phosphopantothenoyl-L-cysteine. CTP + D-4'-Phosphopantothenate + L-Cysteine <=> CMP + Diphosphate + (R)-4'-Phosphopantothenoyl-L-cysteine (R04231, EC 6.3.2.5). Catalysed by phosphopantothenoylcysteine decarboxylase / phosphopantothenate---cysteine ligase: dfp (Hac_1211).
3. (R)-4'-Phosphopantothenoyl-L-cysteine => Pantetheine 4'-phosphate. (R)-4'-Phosphopantothenoyl-L-cysteine <=> Pantetheine 4'-phosphate + CO2 (R03269, EC 4.1.1.36). Catalysed by phosphopantothenoylcysteine decarboxylase / phosphopantothenate---cysteine ligase: dfp.
4. Pantetheine 4'-phosphate <=> Dephospho-CoA. ATP + Pantetheine 4'-phosphate <=> Diphosphate + Dephospho-CoA (R03035, EC 2.7.7.3). Catalysed by pantetheine-phosphate adenylyltransferase: kdtB (Hac_1735).
5. Dephospho-CoA => CoA. ATP + Dephospho-CoA <=> ADP + CoA (R00130, EC 2.7.1.24). Catalysed by dephospho-CoA kinase: unnamed protein product (Hac_1201).

## Reaction sequence 2 (genes listed for only part of it)
1. L-Valine <=> 3-Methyl-2-oxobutanoic acid. L-Valine + 2-Oxoglutarate <=> 3-Methyl-2-oxobutanoic acid + L-Glutamate (R01214, EC 2.6.1.42). Catalysed by branched-chain amino acid aminotransferase: ilvE (Hac_1717).
2. 3-Methyl-2-oxobutanoic acid => 2-Dehydropantoate. 5,10-Methylenetetrahydrofolate + 3-Methyl-2-oxobutanoic acid + H2O <=> Tetrahydrofolate + 2-Dehydropantoate (R01226, EC 2.1.2.11). Catalysed by 3-methyl-2-oxobutanoate hydroxymethyltransferase: panB (Hac_1169).
3. 2-Dehydropantoate <=> (R)-Pantoate. Reaction R02472. No gene is listed for this step.
4. New starting compound: L-Aspartate => beta-Alanine. L-Aspartate <=> beta-Alanine + CO2 (R00489, EC 4.1.1.11). Catalysed by aspartate 1-decarboxylase: panD (Hac_0047).
5. (R)-Pantoate + beta-Alanine => Pantothenate. ATP + (R)-Pantoate + beta-Alanine <=> AMP + Diphosphate + Pantothenate (R02473, EC 6.3.2.1). Catalysed by pantoate--beta-alanine ligase: panC (Hac_0259).

## Further reactions
  CoA + Apo-[acyl-carrier protein] => Acyl-carrier protein + Adenosine 3',5'-bisphosphate. CoA + Apo-[acyl-carrier protein] <=> Adenosine 3',5'-bisphosphate + Acyl-carrier protein (R01625, EC 2.7.8.7). Catalysed by holo-[acyl-carrier protein] synthase: Hac_0830.
  (S)-2-Acetolactate => (R)-2,3-Dihydroxy-3-methylbutanoate. (R)-2,3-Dihydroxy-3-methylbutanoate + NADP+ <=> (S)-2-Acetolactate + NADPH + H+ (R04439, EC 1.1.1.86). Catalysed by ketol-acid reductoisomerase: ilvC (Hac_0990).
  Pantetheine => Pantetheine 4'-phosphate. ATP + Pantetheine <=> ADP + Pantetheine 4'-phosphate (R02971, EC 2.7.1.33). Catalysed by type III pantothenate kinase: Hac_1225.
  N-((R)-Pantothenoyl)-L-cysteine => (R)-4'-Phosphopantothenoyl-L-cysteine. ATP + N-((R)-Pantothenoyl)-L-cysteine <=> ADP + (R)-4'-Phosphopantothenoyl-L-cysteine (R04391, EC 2.7.1.33). Catalysed by type III pantothenate kinase: Hac_1225.

The pathway described above: Pantothenate and CoA biosynthesis - Helicobacter acinonychis
KEGG pathway hac00770
Class: Metabolism > Metabolism of cofactors and vitamins

## Modules complete in this genome
  Coenzyme A biosynthesis, pantothenate => CoA (M00120)
